L-alanine degradation via dehydrogenase pathway in Psychrobacter urativorans

Class: Amino-acid degradation. Proteins placed by automatic annotation (unreviewed entries).

Sub-pathway: NH(3) and pyruvate from L-alanine
Step 1 of 1: alanine dehydrogenase (EC 1.4.1.1). Genes: AOC03_08450 (A0A0M4U7C8)
  L-alanine + NAD(+) + H2O = pyruvate + NH4(+) + NADH + H(+) [RHEA:18405]
